NADH dehydrogenase in Siminovitchia fortis XLM16

Genome GCF_030123425.1 (Bacilli); 1 of 15 orthologous groups present.

- NuoL, Membrane H+-translocase/NADH:ubiquinone oxidoreductase subunit 5 (chain L)/Multisubunit Na+/H+ antiporter, MnhA subunit (COG1009; EC 7.1.1.2): QNH23_RS13140 (WP_208646308.1, 803 aa)
  a ubiquinone + NADH + 5 H(+)(in) = a ubiquinol + NAD(+) + 4 H(+)(out)
Not found in this genome: NuoB (COG0377), NuoD (COG0649), NuoK (COG0713), NuoA (COG0838), NuoJ (COG0839), NuoC (COG0852), NuoH (COG1005), NuoN (COG1007), NuoM (COG1008), NuoG (COG1034), NuoI (COG1143), NuoF (COG1894), NuoE (COG1905), NDUFA12 (COG3761)
